Organism: Secale cereale
Source: MapMan bin assignment (PLAZA 5.0)

Genes assigned to this bin (1):
- GWHGASIY015901

MapMan bin: Redox homeostasis > tocopherol biosynthesis > phytyl-phosphate kinase (VTE6)
Identifier: 10.6.8
Parent bin: Redox homeostasis > tocopherol biosynthesis
